A KEGG organism pathway
Organism: Fuscovulum ytuae (Prokaryotes > Bacteria > Alphaproteobacteria > Fuscovulum)
The steps and any description are KEGG's general ones. This genome's genes are matched to them by orthology.
Only part of this genome's gene assignments is listed here.

Reactions:
- di-trans,poly-cis-Undecaprenyl diphosphate => di-trans,poly-cis-Undecaprenyl phosphate. di-trans,poly-cis-Undecaprenyl diphosphate + H2O <=> di-trans,poly-cis-Undecaprenyl phosphate + Orthophosphate (R05627, EC 3.6.1.27). Catalysed by undecaprenyl-diphosphatase: QF092_12420.
- UDP-N-acetyl-alpha-D-glucosamine => UDP-2-acetamido-4-dehydro-2,6-dideoxyglucose. UDP-N-acetyl-alpha-D-glucosamine <=> UDP-2-acetamido-4-dehydro-2,6-dideoxyglucose + H2O (R10266, EC 4.2.1.135). Catalysed by UDP-N-acetylglucosamine 4,6-dehydratase: QF092_14325.

This pathway is Teichoic acid biosynthesis - Fuscovulum ytuae.
KEGG pathway fyt00552
Class: Metabolism > Glycan biosynthesis and metabolism
